# glysoja_030928 targets

Organism: Glycine soja
Source: PlantRegMap
Method: promoter motif matches that lie in conserved elements or pass the FunTFBS conservation filter

Targets with a functional binding site (FunTFBS) (26):
glysoja_001810, glysoja_030900, glysoja_018679, glysoja_033339, glysoja_012520, glysoja_005075, glysoja_001691, glysoja_011562, glysoja_000469, glysoja_014249, glysoja_000437, glysoja_049947, glysoja_031776, glysoja_042862, glysoja_005960, glysoja_031337, glysoja_002607, glysoja_024285, glysoja_030835, glysoja_018833, glysoja_037701, glysoja_042528, glysoja_050123, glysoja_026270, glysoja_020709,
glysoja_002512

Targets with a motif in a conserved element (155):
glysoja_039678, glysoja_032458, glysoja_040133, glysoja_019596, glysoja_009769, glysoja_032449, glysoja_025409, glysoja_025951, glysoja_010331, glysoja_044387, glysoja_024488, glysoja_034962, glysoja_019873, glysoja_039028, glysoja_044380, glysoja_024696, glysoja_045876, glysoja_011778, glysoja_041416, glysoja_015954, glysoja_037714, glysoja_003374, glysoja_005243, glysoja_043438, glysoja_037698,
glysoja_032693, glysoja_016579, glysoja_009621, glysoja_037371, glysoja_011541, glysoja_024575, glysoja_027472, glysoja_003716, glysoja_006240, glysoja_020428, glysoja_035675, glysoja_013845, glysoja_029715, glysoja_035031, glysoja_026556, glysoja_022176, glysoja_044785, glysoja_026418, glysoja_023646, glysoja_042677, glysoja_010015, glysoja_021170, glysoja_036132, glysoja_018432, glysoja_036839,
glysoja_022465, glysoja_046705, glysoja_030865, glysoja_014981, glysoja_001677, glysoja_042015, glysoja_041379, glysoja_002728, glysoja_005352, glysoja_041656, glysoja_018824, glysoja_033209, glysoja_044150, glysoja_031579, glysoja_049036, glysoja_015898, glysoja_031069, glysoja_036604, glysoja_035124, glysoja_037091, glysoja_022994, glysoja_003842, glysoja_012566, glysoja_007091, glysoja_003720,
glysoja_028202, glysoja_027602, glysoja_013126, glysoja_009263, glysoja_022663, glysoja_015838, glysoja_047936, glysoja_041280, glysoja_004320, glysoja_024489, glysoja_040067, glysoja_015610, glysoja_024507, glysoja_032453, glysoja_025598, glysoja_001892, glysoja_045739, glysoja_044922, glysoja_035308, glysoja_006264, glysoja_025496, glysoja_003444, glysoja_035990, glysoja_040760, glysoja_048086,
glysoja_037150, glysoja_040553, glysoja_002385, glysoja_015359, glysoja_016298, glysoja_003865, glysoja_036406, glysoja_041659, glysoja_029992, glysoja_004895, glysoja_022141, glysoja_039454, glysoja_003160, glysoja_027638, glysoja_001603, glysoja_029294, glysoja_040280, glysoja_009611, glysoja_008532, glysoja_017859, glysoja_031431, glysoja_007819, glysoja_047445, glysoja_032848, glysoja_001638,
glysoja_028158, glysoja_003487, glysoja_048727, glysoja_043668, glysoja_021831, glysoja_028157, glysoja_046461, glysoja_043898, glysoja_041818, glysoja_020491, glysoja_037574, glysoja_029282, glysoja_008442, glysoja_019927, glysoja_017547, glysoja_005706, glysoja_004623, glysoja_008669, glysoja_017730, glysoja_048924, glysoja_020427, glysoja_001447, glysoja_026166, glysoja_019462, glysoja_047872,
glysoja_049300, glysoja_049175, glysoja_027307, glysoja_009758, glysoja_001561
